# Lipid metabolism > lipid degradation > fatty acid degradation > auxiliary degradation activities > acyl-CoA thioesterase

Organism: Spirodela polyrhiza
Source: MapMan bin assignment (PLAZA 5.0)

Genes assigned to this bin (2):
- Spipo3G0049900
- Spipo14G0044700

Identifier: 5.7.3.5.4
Parent bin: Lipid metabolism > lipid degradation > fatty acid degradation > auxiliary degradation activities
